5-phospho-alpha-D-ribose 1-diphosphate biosynthesis in Tsukamurella sputi

Class: Metabolic intermediate biosynthesis. Proteins placed by automatic annotation (unreviewed entries).

Sub-pathway: 5-phospho-alpha-D-ribose 1-diphosphate from D-ribose 5-phosphate (route I)
Step 1 of 1: ribose-phosphate diphosphokinase (EC 2.7.6.1). Genes: prs (FK268_14750, A0A5C5RLP8)
  D-ribose 5-phosphate + ATP = 5-phospho-alpha-D-ribose 1-diphosphate + AMP + H(+) [RHEA:15609]
